A KEGG organism pathway
Organism: Yersinia frederiksenii (Prokaryotes > Bacteria > Enterobacteria > Yersinia)
Derived from the reference map by orthology, which does not show that the pathway is active here.

## Reaction sequence 1
1) 3-Phospho-D-glycerate => 3-Phosphonooxypyruvate. 3-Phospho-D-glycerate + NAD+ <=> 3-Phosphonooxypyruvate + NADH + H+ (R01513, EC 1.1.1.95). Catalysed by D-3-phosphoglycerate dehydrogenase / 2-oxoglutarate reductase: serA (AW19_2387).
2) 3-Phosphonooxypyruvate => O-Phospho-L-serine. O-Phospho-L-serine + 2-Oxoglutarate <=> 3-Phosphonooxypyruvate + L-Glutamate (R04173, EC 2.6.1.52). Catalysed by phosphoserine aminotransferase: serC (AW19_1694).
3) O-Phospho-L-serine => L-Serine. O-Phospho-L-serine + H2O <=> L-Serine + Orthophosphate (R00582, EC 3.1.3.3). Catalysed by phosphoserine phosphatase: serB (AW19_3927).

## Reaction sequence 2 (genes listed for only part of it)
1) Formaldehyde => Glycerone. Reaction R01440. No gene is listed for this step.
2) Glycerone => Glycerone phosphate. Reaction R01011. No gene is listed for this step.
3) Glycerone phosphate <=> D-Fructose 1,6-bisphosphate. D-Fructose 1,6-bisphosphate <=> Glycerone phosphate + D-Glyceraldehyde 3-phosphate (R01068, EC 4.1.2.13). Catalysed by fructose-bisphosphate aldolase, class II: fbaA (AW19_2394).
4) D-Fructose 1,6-bisphosphate => D-Fructose 6-phosphate. D-Fructose 1,6-bisphosphate + H2O <=> D-Fructose 6-phosphate + Orthophosphate (R00762, EC 3.1.3.11). Catalysed by fructose-1,6-bisphosphatase II: glpX (AW19_3109); fructose-1,6-bisphosphatase I: fbp (AW19_3785).

## Further reactions
  Glycine => L-Serine. 5,10-Methylenetetrahydrofolate + Glycine + H2O <=> Tetrahydrofolate + L-Serine (R00945, EC 2.1.2.1). Catalysed by glycine hydroxymethyltransferase: glyA (AW19_189).
  2-Phospho-D-glycerate <=> Phosphoenolpyruvate. 2-Phospho-D-glycerate <=> Phosphoenolpyruvate + H2O (R00658, EC 4.2.1.11). Catalysed by enolase 1/2/3: eno (AW19_4083).
  Phosphoenolpyruvate => Oxaloacetate. Orthophosphate + Oxaloacetate <=> H2O + Phosphoenolpyruvate + CO2 (R00345, EC 4.1.1.31). Catalysed by phosphoenolpyruvate carboxylase: AW19_3093.
  Oxaloacetate => (S)-Malate. (S)-Malate + NAD+ <=> Oxaloacetate + NADH + H+ (R00342, EC 1.1.1.37). Catalysed by malate dehydrogenase: mdh (AW19_3790).
  Acetate <=> Acetyl phosphate. ATP + Acetate <=> ADP + Acetyl phosphate (R00315, EC 2.7.2.1). Catalysed by acetate kinase: ackA (AW19_1871).
  Acetyl phosphate <=> Acetyl-CoA. Acetyl-CoA + Orthophosphate <=> CoA + Acetyl phosphate (R00230, EC 2.3.1.8). Catalysed by phosphate acetyltransferase: pta (AW19_1872).
  Acetate <=> Acetyl-CoA. ATP + Acetate + CoA <=> AMP + Diphosphate + Acetyl-CoA (R00235, EC 6.2.1.1). Catalysed by acetyl-CoA synthetase: acs (AW19_3585).
  (2R)-3-Sulfolactate => 3-Sulfopyruvate. (2R)-3-Sulfolactate + NAD+ <=> 3-Sulfopyruvate + NADH + H+ (R07136, EC 1.1.1.37). Catalysed by malate dehydrogenase: mdh.
  D-Fructose 6-phosphate => D-Fructose 1,6-bisphosphate. ATP + D-Fructose 6-phosphate <=> ADP + D-Fructose 1,6-bisphosphate (R00756, EC 2.7.1.11). Catalysed by 6-phosphofructokinase 1: pfkA (AW19_3117).
  L-Serine => 5,10-Methylenetetrahydromethanopterin. L-Serine + 5,6,7,8-Tetrahydromethanopterin <=> 5,10-Methylenetetrahydromethanopterin + Glycine + H2O (R09099, EC 2.1.2.1). Catalysed by glycine hydroxymethyltransferase: glyA.
  2-Phospho-D-glycerate <=> 3-Phospho-D-glycerate (R01518, EC 5.4.2.11, 5.4.2.12). Catalysed by 2,3-bisphosphoglycerate-dependent phosphoglycerate mutase: gpmA (AW19_539); 2,3-bisphosphoglycerate-independent phosphoglycerate mutase: gpmI (AW19_3129); 2,3-bisphosphoglycerate-dependent phosphoglycerate mutase: AW19_3939.
  Formate => CO2. Formate + NAD+ <=> H+ + CO2 + NADH (R00519, EC 1.17.1.9). Catalysed by formate dehydrogenase major subunit: AW19_3330, AW19_3331; formate dehydrogenase iron-sulfur subunit: fdxH (AW19_3332); formate dehydrogenase subunit gamma: AW19_3333.
  CO2 => Formate. CO2 + Hydrogen <=> Formate (R12754, EC 1.17.98.5). Catalysed by formate dehydrogenase (hydrogenase) / hydrogen-dependent carbon dioxide reductase: AW19_3721, AW19_642.
  Pyruvate => Phosphoenolpyruvate. ATP + Pyruvate + H2O <=> AMP + Phosphoenolpyruvate + Orthophosphate (R00199, EC 2.7.9.2). Catalysed by pyruvate, water dikinase: ppsA (AW19_1383).
  S-(Hydroxymethyl)glutathione => S-Formylglutathione. S-(Hydroxymethyl)glutathione + NAD+ <=> S-Formylglutathione + NADH + H+ (R06983, EC 1.1.1.284). Catalysed by S-(hydroxymethyl)glutathione dehydrogenase / alcohol dehydrogenase: AW19_631.
  S-Formylglutathione => Formate. S-Formylglutathione + H2O <=> Formate + Glutathione (R00527, EC 3.1.2.12). Catalysed by S-formylglutathione hydrolase: fghA (AW19_630).

The pathway described above: Methane metabolism - Yersinia frederiksenii
KEGG pathway yfr00680
Class: Metabolism > Energy metabolism

## Modules complete in this genome
  Serine biosynthesis, glycerate-3P => serine (M00020)
